L-tyrosine biosynthesis in Xenorhabdus vietnamensis

Class: Amino-acid biosynthesis. Proteins placed by automatic annotation (unreviewed entries).

Sub-pathway: (4-hydroxyphenyl)pyruvate from prephenate (NAD(+) route)
Step 1 of 1: prephenate dehydrogenase (EC 1.3.1.12); chorismate mutase (EC 5.4.99.5). Genes: Xvie_00651 (A0A1Y2SIX0)
  prephenate + NAD(+) = 3-(4-hydroxyphenyl)pyruvate + CO2 + NADH [RHEA:13869]
  chorismate = prephenate [RHEA:13897]
